L-serine biosynthesis in Streptomyces sioyaensis

Class: Amino-acid biosynthesis. Proteins placed by automatic annotation (unreviewed entries).

Sub-pathway: L-serine from 3-phospho-D-glycerate
Step 1 of 3: phosphoglycerate dehydrogenase (EC 1.1.1.95); 2-oxoglutarate reductase (EC 1.1.1.399). Genes: EST54_17170 (A0A4Q1QS67)
  (2R)-3-phosphoglycerate + NAD(+) = 3-phosphooxypyruvate + NADH + H(+) [RHEA:12641]
  (R)-2-hydroxyglutarate + NAD(+) = 2-oxoglutarate + NADH + H(+) [RHEA:49612]
Step 2 of 3: phosphoserine transaminase (EC 2.6.1.52). Genes: serC (EST54_18390, A0A4Q1QR28)
  O-phospho-L-serine + 2-oxoglutarate = 3-phosphooxypyruvate + L-glutamate [RHEA:14329]
  4-(phosphooxy)-L-threonine + 2-oxoglutarate = (R)-3-hydroxy-2-oxo-4-phosphooxybutanoate + L-glutamate [RHEA:16573]
Step 3 of 3: phosphoserine phosphatase (EC 3.1.3.3). Genes: serB (EST54_27505, A0A4Q1QYI9)
  O-phospho-D-serine + H2O = D-serine + phosphate [RHEA:24873]
  O-phospho-L-serine + H2O = L-serine + phosphate [RHEA:21208]
